A KEGG organism pathway
Organism: Rhodoferax saidenbachensis (Prokaryotes > Bacteria > Betaproteobacteria > Rhodoferax)
Projected from a reference pathway through KEGG orthologs, so not all of it need apply to this organism.

Reaction sequence 1
Step 1: L-Aspartate => 4-Phospho-L-aspartate. ATP + L-Aspartate <=> ADP + 4-Phospho-L-aspartate (R00480, EC 2.7.2.4). Catalysed by aspartate kinase: RS694_12200.
Step 2: 4-Phospho-L-aspartate => L-Aspartate 4-semialdehyde. L-Aspartate 4-semialdehyde + Orthophosphate + NADP+ <=> 4-Phospho-L-aspartate + NADPH + H+ (R02291, EC 1.2.1.11). Catalysed by aspartate-semialdehyde dehydrogenase: RS694_06325.
Step 3: L-Aspartate 4-semialdehyde <=> L-Homoserine. L-Homoserine + NAD+ <=> L-Aspartate 4-semialdehyde + NADH + H+ (R01773, EC 1.1.1.3). Catalysed by homoserine dehydrogenase: RS694_08660. Alternatively: L-Homoserine + NADP+ <=> L-Aspartate 4-semialdehyde + NADPH + H+ (R01775, EC 1.1.1.3). Catalysed by homoserine dehydrogenase: RS694_08660.
Step 4: L-Homoserine => O-Phospho-L-homoserine. ATP + L-Homoserine <=> ADP + O-Phospho-L-homoserine (R01771, EC 2.7.1.39). Catalysed by homoserine kinase type II: RS694_06550.
Step 5: O-Phospho-L-homoserine => L-Threonine. O-Phospho-L-homoserine + H2O <=> L-Threonine + Orthophosphate (R01466, EC 4.2.3.1). Catalysed by threonine synthase: RS694_08665.

Reaction sequence 2
Step 1: 3-Phospho-D-glycerate <=> 3-Phosphonooxypyruvate. 3-Phospho-D-glycerate + NAD+ <=> 3-Phosphonooxypyruvate + NADH + H+ (R01513, EC 1.1.1.95). Catalysed by D-3-phosphoglycerate dehydrogenase / 2-oxoglutarate reductase: RS694_08185.
Step 2: 3-Phosphonooxypyruvate <=> O-Phospho-L-serine. O-Phospho-L-serine + 2-Oxoglutarate <=> 3-Phosphonooxypyruvate + L-Glutamate (R04173, EC 2.6.1.52). Catalysed by phosphoserine aminotransferase: RS694_06695.
Step 3: O-Phospho-L-serine => L-Serine. O-Phospho-L-serine + H2O <=> L-Serine + Orthophosphate (R00582, EC 3.1.3.3). Catalysed by phosphoserine phosphatase: RS694_09360.

Reaction sequence 3
Step 1: Glycine + Lipoylprotein <=> [Protein]-S8-aminomethyldihydrolipoyllysine + CO2 (R03425, EC 1.4.4.2). Catalysed by glycine cleavage system P protein (glycine dehydrogenase): RS694_07000.
Step 2: [Protein]-S8-aminomethyldihydrolipoyllysine + Tetrahydrofolate <=> Dihydrolipoylprotein + 5,10-Methylenetetrahydrofolate + Ammonia (R04125, EC 2.1.2.10). Catalysed by glycine cleavage system T protein (aminomethyltransferase): gcvT (RS694_07010).
Step 3: Dihydrolipoylprotein => Lipoylprotein. Dihydrolipoylprotein + NAD+ <=> Lipoylprotein + NADH + H+ (R03815, EC 1.8.1.4). Catalysed by dihydrolipoyl dehydrogenase: RS694_11705, RS694_11420.
Step 4: From the substrate of step 2: Glycine + Tetrahydrofolate => Ammonia + 5,10-Methylenetetrahydrofolate. Glycine + Tetrahydrofolate + NAD+ <=> 5,10-Methylenetetrahydrofolate + Ammonia + CO2 + NADH + H+ (R01221, EC 1.4.1.27). Catalysed by glycine cleavage system P protein (glycine dehydrogenase): RS694_07000; dihydrolipoyl dehydrogenase: RS694_11705, RS694_11420; glycine cleavage system T protein (aminomethyltransferase): gcvT; glycine cleavage system H protein: RS694_07005.

Further reactions
- Glycine <=> L-Serine. 5,10-Methylenetetrahydrofolate + Glycine + H2O <=> Tetrahydrofolate + L-Serine (R00945, EC 2.1.2.1). Catalysed by glycine hydroxymethyltransferase: glyA (RS694_12265).
- L-Serine => Pyruvate. L-Serine <=> Pyruvate + Ammonia (R00220, EC 4.3.1.17, 4.3.1.19). Catalysed by L-serine dehydratase: RS694_06985; threonine dehydratase: RS694_02625, RS694_04045; L-serine/L-threonine ammonia-lyase: RS694_08715.
- L-Threonine <=> Glycine. L-Threonine <=> Glycine + Acetaldehyde (R00751, EC 4.1.2.48). Catalysed by threonine aldolase: RS694_02360, RS694_06990.
- Glycine <=> L-Allothreonine. L-Allothreonine <=> Glycine + Acetaldehyde (R06171, EC 4.1.2.48). Catalysed by threonine aldolase: RS694_02360, RS694_06990.
- L-Threonine => 2-Oxobutanoate. L-Threonine <=> 2-Oxobutanoate + Ammonia (R00996, EC 4.3.1.19). Catalysed by threonine dehydratase: RS694_02625, RS694_04045; L-serine/L-threonine ammonia-lyase: RS694_08715.
- D-Serine <=> Pyruvate. D-Serine <=> Pyruvate + Ammonia (R00221, EC 4.3.1.18). Catalysed by D-serine dehydratase: RS694_06895.
- L-Serine => Phosphatidylserine. CDP-diacylglycerol + L-Serine <=> CMP + Phosphatidylserine (R01800, EC 2.7.8.8). Catalysed by CDP-diacylglycerol---serine O-phosphatidyltransferase: RS694_07580.
- L-Serine => L-Tryptophan. L-Serine + Indoleglycerol phosphate <=> L-Tryptophan + D-Glyceraldehyde 3-phosphate + H2O (R02722, EC 4.2.1.20). Catalysed by tryptophan synthase alpha chain: RS694_06300; tryptophan synthase beta chain: RS694_06305.
- D-Glycerate <=> Hydroxypyruvate. D-Glycerate + NAD+ <=> Hydroxypyruvate + NADH + H+ (R01388, EC 1.1.1.81). Catalysed by glyoxylate/hydroxypyruvate/2-ketogluconate reductase: RS694_08310; glyoxylate/hydroxypyruvate reductase: RS694_03330.
- D-Glycerate <=> Hydroxypyruvate. D-Glycerate + NADP+ <=> Hydroxypyruvate + NADPH + H+ (R01392, EC 1.1.1.79, 1.1.1.81). Catalysed by glyoxylate/hydroxypyruvate/2-ketogluconate reductase: RS694_08310; glyoxylate/hydroxypyruvate reductase: RS694_03330.
- D-Glycerate => 2-Phospho-D-glycerate. D-Glycerate + ATP <=> 2-Phospho-D-glycerate + ADP (R08572, EC 2.7.1.165). Catalysed by glycerate 2-kinase: RS694_04820.
- 2-Phospho-D-glycerate <=> 3-Phospho-D-glycerate (R01518, EC 5.4.2.11). Catalysed by 2,3-bisphosphoglycerate-dependent phosphoglycerate mutase: gpmA (RS694_15770); 2,3-bisphosphoglycerate-dependent phosphoglycerate mutase: RS694_03580.

Compounds on the reference map, across all species
CO2; Ammonia; Pyruvate; Glycine; Glyoxylate; L-Aspartate; L-Serine; L-Tryptophan; L-Cysteine; Tetrahydrofolate; 2-Oxobutanoate; Choline; 5,10-Methylenetetrahydrofolate; Hydroxypyruvate; L-Threonine; 3-Phospho-D-glycerate; Sarcosine; D-Glycerate; L-Homoserine; Creatine; 5-Aminolevulinate; L-Aspartate 4-semialdehyde; Methylglyoxal; Betaine aldehyde; Guanidinoacetate; 2-Phospho-D-glycerate; Betaine; D-Serine; 1,3-Diaminopropane; O-Phospho-L-serine; N,N-Dimethylglycine; O-Phospho-L-homoserine; [Protein]-S8-aminomethyldihydrolipoyllysine; Aminoacetone; Lipoylprotein; L-Cystathionine; Phosphatidylserine; Dihydrolipoylprotein; 4-Phospho-L-aspartate; (R)-1-Aminopropan-2-ol; 3-Phosphonooxypyruvate; L-2,4-Diaminobutanoate; L-2-Amino-3-oxobutanoic acid; L-Allothreonine; Ectoine; N(gamma)-Acetyldiaminobutyrate; 5-Hydroxyectoine; N(alpha)-Acetyl-L-2,4-diaminobutyrate

This pathway is Glycine, serine and threonine metabolism - Rhodoferax saidenbachensis.
KEGG pathway rsb00260
Class: Metabolism > Amino acid metabolism

Serine is derived from 3-phospho-D-glycerate, an intermediate of glycolysis, and glycine is derived from serine. Threonine is an essential amino acid, which animals cannot synthesize. In bacteria and plants, threonine is derived from aspartate.

Modules complete in this genome
- Serine biosynthesis, glycerate-3P => serine (M00020)
- Threonine biosynthesis, aspartate => homoserine => threonine (M00018)
- Glycine cleavage system (M00621)

Related pathways
- Glycolysis / Gluconeogenesis; Citrate cycle (TCA cycle); Purine metabolism; Alanine, aspartate and glutamate metabolism; Cysteine and methionine metabolism; Valine, leucine and isoleucine biosynthesis; Lysine biosynthesis; Arginine and proline metabolism; Cyanoamino acid metabolism; D-Amino acid metabolism; Glycerophospholipid metabolism; Pyruvate metabolism; Glyoxylate and dicarboxylate metabolism; Propanoate metabolism; Methane metabolism; Porphyrin metabolism; Sulfur metabolism
